tRNA modification in uncultured Gellertiella

Genome GCF_963457605.1 (Alphaproteobacteria); 34 of 67 orthologous groups present.

- DusA, tRNA-dihydrouridine synthase (COG0042; EC 1.3.1.91): R2K59_RS02855 (WP_316654520.1, 352 aa), R2K59_RS04385 (WP_316655051.1, 334 aa)
  (1) 5,6-dihydrouridine(20) in tRNA + NADP(+) = uridine(20) in tRNA + NADPH + H(+). (2) 5,6-dihydrouridine(20) in tRNA + NAD(+) = uridine(20) in tRNA + NADH + H(+)
- MiaA, tRNA A37 N6-isopentenylltransferase MiaA (COG0324; EC 2.5.1.75): R2K59_RS03920 (WP_316656931.1, 299 aa)
  adenosine(37) in tRNA + dimethylallyl diphosphate = N(6)-dimethylallyladenosine(37) in tRNA + diphosphate
- MiaB, tRNA A37 methylthiotransferase MiaB (COG0621; EC 2.8.4.3): R2K59_RS09535 (WP_316656806.1, 424 aa), R2K59_RS13085 (WP_316651934.1, 464 aa)
  N(6)-dimethylallyladenosine(37) in tRNA + (sulfur carrier)-SH + AH2 + 2 S-adenosyl-L-methionine = 2-methylsulfanyl-N(6)-dimethylallyladenosine(37) in tRNA + (sulfur carrier)-H + 5'-deoxyadenosine + L-methionine + A + S-adenosyl-L-homocysteine + 2 H(+)
- TsaB, tRNA A37 threonylcarbamoyladenosine modification protein TsaB (COG1214): R2K59_RS13065 (WP_316651930.1, 218 aa)
- TsaC, tRNA A37 threonylcarbamoyladenosine synthetase subunit TsaC/SUA5/YrdC (COG0009; EC 2.7.7.87): R2K59_RS15480 (WP_316652838.1, 339 aa)
  L-threonine + hydrogencarbonate + ATP = L-threonylcarbamoyladenylate + diphosphate + H2O
- TsaD, tRNA A37 threonylcarbamoyltransferase TsaD (COG0533; EC 2.3.1.234): R2K59_RS09335 (WP_316656734.1, 364 aa)
  L-threonylcarbamoyladenylate + adenosine(37) in tRNA = N(6)-L-threonylcarbamoyladenosine(37) in tRNA + AMP + H(+)
- TsaE, tRNA A37 threonylcarbamoyladenosine biosynthesis protein TsaE (COG0802): R2K59_RS10650 (WP_316651052.1, 495 aa)
- TrmB, tRNA G46 N7-methylase TrmB (COG0220; EC 2.1.1.33): R2K59_RS13120 (WP_316651948.1, 233 aa)
  guanosine(46) in tRNA + S-adenosyl-L-methionine = N(7)-methylguanosine(46) in tRNA + S-adenosyl-L-homocysteine
- TrmD, tRNA G37 N-methylase TrmD (COG0336; EC 2.1.1.228): R2K59_RS09570 (WP_316656821.1, 232 aa)
  guanosine(37) in tRNA + S-adenosyl-L-methionine = N(1)-methylguanosine(37) in tRNA + S-adenosyl-L-homocysteine + H(+)
- MnmA, tRNA U34 2-thiouridine synthase MnmA/TrmU, contains the PP-loop ATPase domain (COG0482; EC 2.8.1.13): R2K59_RS06110 (WP_316655590.1, 398 aa)
  S-sulfanyl-L-cysteinyl-[protein] + uridine(34) in tRNA + AH2 + ATP = 2-thiouridine(34) in tRNA + L-cysteinyl-[protein] + A + AMP + diphosphate + H(+)
- MnmC, tRNA U34 5-methylaminomethyl-2-thiouridine-forming methyltransferase MnmC (COG4121; EC 2.1.1.61): R2K59_RS05430 (WP_316655355.1, 245 aa)
  5-aminomethyl-2-thiouridine(34) in tRNA + S-adenosyl-L-methionine = 5-methylaminomethyl-2-thiouridine(34) in tRNA + S-adenosyl-L-homocysteine + H(+)
- MnmE, tRNA U34 5-carboxymethylaminomethyl modifying GTPase MnmE/TrmE (COG0486): R2K59_RS10495 (WP_316650993.1, 437 aa)
- MnmG, tRNA U34 5-carboxymethylaminomethyl modifying enzyme MnmG/GidA (COG0445): R2K59_RS10490 (WP_316650991.1, 622 aa)
- PcnB, tRNA nucleotidyltransferase/poly(A) polymerase (COG0617; EC 2.7.7.72): R2K59_RS05075 (WP_316655242.1, 422 aa)
  a tRNA precursor + 2 CTP + ATP = a tRNA with a 3' CCA end + 3 diphosphate
- QueA, S-adenosylmethionine:tRNA-ribosyltransferase-isomerase (queuine synthetase) (COG0809; EC 2.4.99.17): R2K59_RS01580 (WP_316654139.1, 361 aa)
  7-aminomethyl-7-carbaguanosine(34) in tRNA + S-adenosyl-L-methionine = epoxyqueuosine(34) in tRNA + adenine + L-methionine + 2 H(+)
- QueFC, NADPH-dependent 7-cyano-7-deazaguanine reductase QueF, C-terminal domain (COG0780; EC 1.7.1.13): R2K59_RS05170 (WP_316655281.1, 154 aa)
  7-aminomethyl-7-carbaguanine + 2 NADP(+) = 7-cyano-7-carbaguanine + 2 NADPH + 3 H(+)
- QueG, Epoxyqueuosine reductase QueG (queuosine biosynthesis) (COG1600; EC 1.17.99.6): R2K59_RS12680 (WP_316651773.1, 391 aa)
  epoxyqueuosine(34) in tRNA + AH2 = queuosine(34) in tRNA + A + H2O
- SpoU, tRNA G18 (ribose-2'-O)-methylase SpoU (COG0566; EC 2.1.1.34): R2K59_RS06010 (WP_316655555.1, 279 aa), R2K59_RS13005 (WP_316651902.1, 288 aa), R2K59_RS18510 (WP_316653645.1, 291 aa)
  guanosine(18) in tRNA + S-adenosyl-L-methionine = 2'-O-methylguanosine(18) in tRNA + S-adenosyl-L-homocysteine + H(+)
- TadA, tRNA(Arg) A34 adenosine deaminase TadA (COG0590; EC 3.5.4.33): R2K59_RS04340 (WP_316655045.1, 195 aa), R2K59_RS15120 (WP_316652714.1, 149 aa)
  adenosine(34) in tRNA + H2O + H(+) = inosine(34) in tRNA + NH4(+)
- RluF, tRNA(Tyr)-35 pseudouridylate synthase RluF (COG1187): R2K59_RS15125 (WP_316652715.1, 729 aa)
- Tgt, Queuine/archaeosine tRNA-ribosyltransferase (COG0343; EC 2.4.2.29): R2K59_RS01575 (WP_316654136.1, 388 aa)
  7-aminomethyl-7-carbaguanine + guanosine(34) in tRNA = 7-aminomethyl-7-carbaguanosine(34) in tRNA + guanine
- TilS, tRNA(Ile)-lysidine synthase TilS/MesJ or tRNA-C32 2-thiocytidine synthase TtcA (COG0037; EC 6.3.4.19;EC 2.8.1.-): R2K59_RS02385 (WP_316654372.1, 294 aa), R2K59_RS06155 (WP_316655609.1, 433 aa)
  cytidine(34) in tRNA(Ile2) + L-lysine + ATP = lysidine(34) in tRNA(Ile2) + AMP + diphosphate + H(+)
- Trm4, tRNA-C34 or C48 C5-methylase Trm4/Trm9 (COG0144; EC:2.1.1.229;EC 2.1.1.-): R2K59_RS10420 (WP_316657044.1, 440 aa), R2K59_RS12665 (WP_316651767.1, 429 aa)
  5-(carboxymethyl)uridine(34) in tRNA + S-adenosyl-L-methionine = 5-(2-methoxy-2-oxoethyl)uridine(34) in tRNA + S-adenosyl-L-homocysteine
- Trm7, tRNA-C32/G34 (ribose-2'-O)-methylase Trm7 (COG0293; EC 2.1.1.205): R2K59_RS14835 (WP_316652603.1, 260 aa)
  cytidine(32)/guanosine(34) in tRNA + 2 S-adenosyl-L-methionine = 2'-O-methylcytidine(32)/2'-O-methylguanosine(34) in tRNA + 2 S-adenosyl-L-homocysteine + 2 H(+)
- TrmA, tRNA/tmRNA/rRNA uracil-C5-methylase, TrmA/RlmC/RlmD family (COG2265; EC 2.1.1.35;EC 2.1.1.189;EC 2.1.1.190): R2K59_RS15535 (WP_316652860.1, 416 aa)
  uridine(54) in tRNA + S-adenosyl-L-methionine = 5-methyluridine(54) in tRNA + S-adenosyl-L-homocysteine + H(+); uridine(747) in 23S rRNA + S-adenosyl-L-methionine = 5-methyluridine(747) in 23S rRNA + S-adenosyl-L-homocysteine + H(+); uridine(1939) in 23S rRNA + S-adenosyl-L-methionine = 5-methyluridine(1939) in 23S rRNA + S-adenosyl-L-homocysteine + H(+)
- TrmFO, Folate-dependent tRNA-U54 methylase TrmFO/GidA (COG1206; EC 2.1.1.74): R2K59_RS01045 (WP_316653954.1, 479 aa)
  (1) uridine(54) in tRNA + (6R)-5,10-methylene-5,6,7,8-tetrahydrofolate + NADH + H(+) = 5-methyluridine(54) in tRNA + (6S)-5,6,7,8-tetrahydrofolate + NAD(+). (2) uridine(54) in tRNA + (6R)-5,10-methylene-5,6,7,8-tetrahydrofolate + NADPH + H(+) = 5-methyluridine(54) in tRNA + (6S)-5,6,7,8-tetrahydrofolate + NADP(+)
- TrmJ, tRNA-C32,U32 (ribose-2'-O)-methylase TrmJ or a related methyltransferase (COG0565; EC 2.1.1.200): R2K59_RS02425 (WP_316654384.1, 279 aa)
  (1) cytidine(32) in tRNA + S-adenosyl-L-methionine = 2'-O-methylcytidine(32) in tRNA + S-adenosyl-L-homocysteine + H(+). (2) uridine(32) in tRNA + S-adenosyl-L-methionine = 2'-O-methyluridine(32) in tRNA + S-adenosyl-L-homocysteine + H(+)
- Dcm, tRNA-C38 C5-methylase DNMT2/TRDMT1 (COG0270; EC 2.1.1.204): R2K59_RS00585 (WP_316650451.1, 419 aa), R2K59_RS03220 (WP_316654644.1, 185 aa), R2K59_RS03225 (WP_316654646.1, 179 aa), R2K59_RS03730 (WP_316654834.1, 123 aa), R2K59_RS06095 (WP_316655587.1, 319 aa), R2K59_RS06495 (WP_316655722.1, 392 aa), R2K59_RS16235 (WP_316653115.1, 325 aa), R2K59_RS18525 (WP_316653646.1, 395 aa)
  cytidine(38) in tRNA + S-adenosyl-L-methionine = 5-methylcytidine(38) in tRNA + S-adenosyl-L-homocysteine + H(+)
- CmoM, tRNA-U34 5-carboxymethoxyuridine methylase CmoM (COG2227; EC:2.1.1.-): R2K59_RS07685 (WP_316656120.1, 268 aa), R2K59_RS09075 (WP_316656646.1, 248 aa), R2K59_RS13695 (WP_316652176.1, 381 aa)
- TapT, tRNA-U47 aminocarboxypropyltransferase TapT (COG1187; EC:2.5.1.25): R2K59_RS15125 (WP_316652715.1, 729 aa)
  a uridine in tRNA + S-adenosyl-L-methionine = a 3-[(3S)-3-amino-3-carboxypropyl]uridine in tRNA + S-methyl-5'-thioadenosine + H(+)
- TrmL, tRNA(Leu) C34 or U34 (ribose-2'-O)-methylase TrmL, contains SPOUT domain (COG0219; EC 2.1.1.207): R2K59_RS05050 (WP_316655237.1, 157 aa)
  (1) cytidine(34) in tRNA + S-adenosyl-L-methionine = 2'-O-methylcytidine(34) in tRNA + S-adenosyl-L-homocysteine + H(+). (2) 5-carboxymethylaminomethyluridine(34) in tRNA(Leu) + S-adenosyl-L-methionine = 5-carboxymethylaminomethyl-2'-O-methyluridine(34) in tRNA(Leu) + S-adenosyl-L-homocysteine + H(+)
- TrmN6, tRNA1(Val) A37 N6-methylase TrmN6 (COG4123; EC 2.1.1.223): R2K59_RS15345 (WP_316652786.1, 262 aa)
  adenosine(37) in tRNA1(Val) + S-adenosyl-L-methionine = N(6)-methyladenosine(37) in tRNA1(Val) + S-adenosyl-L-homocysteine + H(+)
- TruA, tRNA-U38,U39,U40 pseudouridine synthase TruA (COG0101; EC 5.4.99.12): R2K59_RS13170 (WP_316651971.1, 251 aa)
  uridine(38/39/40) in tRNA = pseudouridine(38/39/40) in tRNA
- TruB, tRNA-U55 pseudouridine synthase TruB (COG0130; EC 5.4.99.25): R2K59_RS11410 (WP_316651301.1, 309 aa)
  uridine(55) in tRNA = pseudouridine(55) in tRNA
Not found in this genome: MiaE (COG4445), TcdA (COG1179), Bud32 (COG3642), Pcc1 (COG2892), Trm11 (COG1041), QueC (COG0603), QueD (COG0720), QueE (COG0602), CCA1 (COG1746), Cgi121 (COG1617), Gcd14 (COG2519), Pus10 (COG1258), SEN2 (COG1676), SelU (COG2603), Tan1 (COG1818), Thg1 (COG4021), TiaS (COG1571), TmcA (COG1444), TmcAL (COG1323), Trl1 (COG5324), Trm5 (COG2520), CmoB (COG0500), TrmK (COG2384), TrmO (COG1720), TrmR (COG4122), TrmY (COG1901), Trm1 (COG1867), Trm10 (COG2419), Trm14 (COG0116), TruD (COG0585), Tyw1 (COG0731), Tyw3 (COG1590),  (COG2117)
